A KEGG organism pathway
Organism: Caldicellulosiruptor morganii (Prokaryotes > Bacteria > other Bacillota > Caldicellulosiruptor)
Projected from a reference pathway through KEGG orthologs, so not all of it need apply to this organism.

Reactions:
- Pyruvate => (S)-2-Acetolactate. (S)-2-Acetolactate + CO2 <=> 2 Pyruvate (R00226, EC 2.2.1.6). Catalysed by acetolactate synthase I/II/III large subunit: ilvB (OTK00_000407), ilvB (OTK00_000523); acetolactate synthase I/III small subunit: ilvN (OTK00_000408).
- Pyruvate => Acetyl-CoA. 2 Reduced ferredoxin + Acetyl-CoA + CO2 + 2 H+ <=> 2 Oxidized ferredoxin + Pyruvate + CoA (R01196, EC 1.2.7.1, 1.2.7.11). Catalysed by pyruvate ferredoxin oxidoreductase alpha subunit: OTK00_000906, porA (OTK00_001710); pyruvate ferredoxin oxidoreductase beta subunit: OTK00_001709; pyruvate ferredoxin oxidoreductase delta subunit: OTK00_001711; pyruvate ferredoxin oxidoreductase gamma subunit: OTK00_000905, OTK00_001712; 2-oxoglutarate/2-oxoacid ferredoxin oxidoreductase subunit alpha: OTK00_001616; 2-oxoglutarate/2-oxoacid ferredoxin oxidoreductase subunit beta: OTK00_001615.
- Glutaconyl-1-CoA => Crotonoyl-CoA. Glutaconyl-1-CoA <=> Crotonoyl-CoA + CO2 (R03028, EC 1.3.8.6, 7.2.4.5). Catalysed by carboxybiotin decarboxylase: OTK00_000156; glutaconyl-CoA/methylmalonyl-CoA decarboxylase subunit gamma: OTK00_000155.

Compounds on the reference map, across all species:
Pyruvate; Acetyl-CoA; L-Glutamate; 2-Oxoglutarate; Succinate; Succinyl-CoA; Fumarate; Methanol; Butanoyl-CoA; Acetoacetate; Acetone; Succinate semialdehyde; Butanoic acid; Acetoacetyl-CoA; 4-Aminobutanoate; (S)-3-Hydroxy-3-methylglutaryl-CoA; (R)-Malate; Diacetyl; (R)-Acetoin; Crotonoyl-CoA; 4-Hydroxybutanoic acid; (R)-3-Hydroxybutanoate; (S)-3-Hydroxybutanoyl-CoA; Maleic acid; Butanal; (S)-Acetoin; Propan-2-ol; Vinylacetyl-CoA; Glutaconyl-1-CoA; Butanoylphosphate; 2-Hydroxyglutarate; (R,R)-Butane-2,3-diol; (S,S)-Butane-2,3-diol; 2-Hydroxyglutaryl-CoA; (R)-3-Hydroxybutanoyl-CoA; (R)-3-((R)-3-Hydroxybutanoyloxy)butanoate; (S)-2-Acetolactate; 1-Butanol; Poly-beta-hydroxybutyrate; 3-Butynoate; 3-Butyn-1-al; 3-Butyn-1-ol; 4-Hydroxybutyryl-CoA; Methyl acetate; meso-2,3-Butanediol; Propane; Butane

Name of this pathway: Butanoate metabolism - Caldicellulosiruptor morganii
KEGG pathway cmor00650
Class: Metabolism > Carbohydrate metabolism

Related pathways:
- Glycolysis / Gluconeogenesis; Citrate cycle (TCA cycle); Alanine, aspartate and glutamate metabolism; Arginine and proline metabolism; Pyruvate metabolism; Vitamin B6 metabolism
